EMBL GEMs Rummeliibacillus stabekisii PP9: Cofactor and Prosthetic Group Biosynthesis
Organism: Rummeliibacillus stabekisii PP9
90 reactions and 83 genes.
The model file names no subsystems; reactions are grouped by the subsystem or pathway that their identifiers have in BiGG, VMH, KEGG or MetaCyc, so a group may be only a fragment of its pathway.

1. Acyl-carrier protein synthase, EC 2.7.8.7
   Apoprotein + CoA -> Acyl carrier protein + H+ + Adenosine 3',5'-bisphosphate  (cytosol)
   Genes: WP_066790282.1

2. 4-amino-4-deoxychorismate synthase, EC 2.6.1.85
   Chorismate + L-Glutamine -> 4-amino-4-deoxychorismate + L-Glutamate  (cytosol)
   Genes: WP_066790088.1

3. 4-aminobenzoate synthase, EC 4.1.3.38
   4-amino-4-deoxychorismate -> 4-Aminobenzoate + H+ + Pyruvate  (cytosol)
   Genes: WP_066786192.1 or WP_066790088.1

4. 1-deoxy-D-xylulose 5-phosphate synthase, EC 2.2.1.7
   Glyceraldehyde 3-phosphate + H+ + Pyruvate -> CO2 + 1-deoxy-D-xylulose 5-phosphate  (cytosol)
   Genes: WP_066786679.1

5. 1-deoxy-D-xylulose reductoisomerase, EC 1.1.1.267
   1-deoxy-D-xylulose 5-phosphate + H+ + NADPH -> 2-C-methyl-D-erythritol 4-phosphate + NADP+  (cytosol)
   Genes: WP_066785695.1

6. 2-C-methyl-D-erythritol 4-phosphate cytidylyltransferase, EC 2.7.7.60
   2-C-methyl-D-erythritol 4-phosphate + CTP + H+ -> 4-(cytidine 5'-diphospho)-2-C-methyl-D-erythritol + Diphosphate  (cytosol)
   Genes: WP_066790976.1 or WP_066791769.1

7. 4-(cytidine 5'-diphospho)-2-C-methyl-D-erythritol kinase, EC 2.7.1.148
   4-(cytidine 5'-diphospho)-2-C-methyl-D-erythritol + ATP -> 2-phospho-4-(cytidine 5'-diphospho)-2-C-methyl-D-erythritol + ADP + H+  (cytosol)
   Genes: WP_066791288.1

8. 2-C-methyl-D-erythritol 2,4-cyclodiphosphate synthase, EC 4.6.1.12
   2-phospho-4-(cytidine 5'-diphospho)-2-C-methyl-D-erythritol -> 2-C-methyl-D-erythritol 2,4-cyclodiphosphate + CMP  (cytosol)
   Genes: WP_066790974.1

9. 2C-methyl-D-erythritol 2,4 cyclodiphosphate dehydratase
   2-C-methyl-D-erythritol 2,4-cyclodiphosphate + NADH -> 1-hydroxy-2-methyl-2-(E)-butenyl 4-diphosphate + H2O + NAD+  (cytosol)
   Genes: WP_066786533.1

10. 1-hydroxy-2-methyl-2-(E)-butenyl 4-diphosphate reductase (dmpp), EC 1.17.1.2
   H+ + 1-hydroxy-2-methyl-2-(E)-butenyl 4-diphosphate + NADH -> Dimethylallyl diphosphate + H2O + NAD+  (cytosol)
   Genes: WP_066786026.1 or WP_066786454.1

11. Dimethylallyltranstransferase, EC 2.5.1.1
   Dimethylallyl diphosphate + Isopentenyl diphosphate -> Geranyl diphosphate + Diphosphate  (cytosol)
   Genes: WP_066786676.1

12. Geranyltranstransferase, EC 2.5.1.10
   Geranyl diphosphate + Isopentenyl diphosphate -> Farnesyl diphosphate + Diphosphate  (cytosol)
   Genes: WP_066786676.1

13. Octaprenyl pyrophosphate synthase, EC 2.5.1.90
   Farnesyl diphosphate + 5 Isopentenyl diphosphate -> All-trans-Octaprenyl diphosphate + 5 Diphosphate  (cytosol)

14. 1,4-dihydroxy-2-naphthoate octaprenyltransferase
   1,4-Dihydroxy-2-naphthoate + All-trans-Octaprenyl diphosphate -> 2-Demethylmenaquinone 8 + CO2 + H+ + Diphosphate  (cytosol)

15. S-adenosylmethione:2-demethylmenaquinone methyltransferase
   2-Demethylmenaquinone 8 + S-Adenosyl-L-methionine -> S-Adenosyl-L-homocysteine + H+ + Menaquinone 8  (cytosol)
   Genes: WP_066784099.1

16. Isopentenyl-diphosphate D-isomerase, EC 5.3.3.2
   Isopentenyl diphosphate <-> Dimethylallyl diphosphate  (cytosol)
   Genes: WP_066789576.1

17. 1-hydroxy-2-methyl-2-(E)-butenyl 4-diphosphate reductase (ipdp), EC 1.17.1.2
   H+ + 1-hydroxy-2-methyl-2-(E)-butenyl 4-diphosphate + NADH -> H2O + Isopentenyl diphosphate + NAD+  (cytosol)
   Genes: WP_066786026.1 or WP_066786454.1

18. Thiazole phosphate synthesis
   ATP + Dehydroglycine + 1-deoxy-D-xylulose 5-phosphate + H+ + IscS with bound sulfur + NADPH -> 4-Methyl-5-(2-phosphoethyl)-thiazole + AMP + CO2 + 2 H2O + IscS sulfur acceptor protein + NADP+ + Diphosphate  (cytosol)
   Genes: WP_066786161.1 and WP_066789964.1 and WP_066789966.1 and WP_066789969.1

19. Thiamine-phosphate diphosphorylase, EC 2.5.1.3
   2-Methyl-4-amino-5-hydroxymethylpyrimidine diphosphate + 4-Methyl-5-(2-phosphoethyl)-thiazole + H+ -> Diphosphate + Thiamin monophosphate  (cytosol)
   Genes: WP_066789969.1 or WP_066790477.1 or WP_084246961.1

20. Thiamine-phosphate kinase, EC 2.7.4.16
   ATP + Thiamin monophosphate -> ADP + Thiamine diphosphate  (cytosol)

21. ISC Cysteine desulfuration
   L-Cysteine + IscS sulfur acceptor protein -> L-Alanine + IscS with bound sulfur  (cytosol)
   Genes: WP_066786161.1

22. ISC [2Fe-2S] regeneration
   [2Fe-1S] desulfurated iron-sulfur cluster + IscS with bound sulfur + IscU scaffold protein -> 4 H+ + IscS sulfur acceptor protein + IscU with bound [2Fe-2S] cluster  (cytosol)
   Genes: (WP_066786161.1 and WP_066789206.1) or (WP_066786161.1 and WP_066791911.1)

23. ISC [2Fe-2S] Synthesis II
   FADH2 + 2 Fe2+ + 2 IscS with bound sulfur + IscU with bound [2Fe-2S] cluster -> FAD + 6 H+ + 2 IscS sulfur acceptor protein + IscU with two bound [2Fe-2S] clusters  (cytosol)
   Genes: WP_066786161.1 and WP_066789206.1

24. ISC [4Fe-4S] Reduction
   FADH2 + 2 H+ + IscU with two bound [2Fe-2S] clusters -> FAD + IscU with bound [4Fe-4S] cluster  (cytosol)
   Genes: WP_066791911.1 or (WP_066786161.1 and WP_066789206.1)

25. ISC [4Fe-4S] Transfer
   4 H+ + IscU with bound [4Fe-4S] cluster -> [4Fe-4S] iron-sulfur cluster + IscU scaffold protein  (cytosol)
   Genes: (WP_066786161.1 and WP_066789206.1) or (WP_066789200.1 and WP_066791911.1)

26. Lipoate synthase
   [4Fe-4S] iron-sulfur cluster + 2 S-Adenosyl-L-methionine + H+ + NAD+ + Octanoate (protein bound) -> [2Fe-2S] iron-sulfur cluster + 2 5'-Deoxyadenosine + 2 Fe2+ + Lipoate (protein bound) + 2 L-Methionine + NADH  (cytosol)
   Genes: WP_066789228.1

27. Biotin synthase
   [2Fe-2S] iron-sulfur cluster + S-Adenosyl-L-methionine + Dethiobiotin -> [2Fe-1S] desulfurated iron-sulfur cluster + Biotin + 5'-Deoxyadenosine + H+ + L-Methionine  (cytosol)

28. Biotin synthase, EC 2.8.1.6
   Dethiobiotin + 2 Sulfur <-> Biotin + Hydrogen sulfide  (cytosol)

29. 5'-deoxyadenosine nuclosidase
   5'-Deoxyadenosine + H2O -> 5'-deoxyribose + Adenine  (cytosol)

30. Ferrochelatase, EC 4.99.1.1
   Fe2+ + Protoporphyrin -> 2 H+ + Protoheme  (cytosol)
   Genes: WP_066789549.1

31. ISC [2Fe-2S] Transfer
   4 H+ + IscU with bound [2Fe-2S] cluster -> [2Fe-2S] iron-sulfur cluster + IscU scaffold protein  (cytosol)
   Genes: (WP_066786161.1 and WP_066789206.1) or (WP_066789200.1 and WP_066791911.1)

32. Dihydrofolate synthase, EC 6.3.2.17
   ATP + Dihydropteroate + L-Glutamate -> ADP + 7,8-Dihydrofolate + H+ + Phosphate  (cytosol)
   Genes: WP_066788579.1

33. Dihydrofolate reductase, EC 1.5.1.3
   7,8-Dihydrofolate + H+ + NADPH <-> NADP+ + 5,6,7,8-Tetrahydrofolate  (cytosol)
   Genes: WP_066788116.1 or WP_066789209.1

34. Glutamyl-tRNA synthetase, EC 6.1.1.24
   ATP + L-Glutamate + TRNA (Glu) -> AMP + L-Glutamyl-tRNA(Glu) + Diphosphate  (cytosol)
   Genes: WP_066790972.1

35. Glutamyl-tRNA reductase, EC 1.2.1.70
   L-Glutamyl-tRNA(Glu) + H+ + NADPH -> L-Glutamate 1-semialdehyde + NADP+ + TRNA (Glu)  (cytosol)
   Genes: WP_066788613.1

36. Glutamate-1-semialdehyde aminotransferase, EC 5.4.3.8
   L-Glutamate 1-semialdehyde <-> 5-Amino-4-oxopentanoate  (cytosol)
   Genes: WP_066788593.1

37. Porphobilinogen synthase, EC 4.2.1.24
   2 5-Amino-4-oxopentanoate -> H+ + 2 H2O + Porphobilinogen  (cytosol)
   Genes: WP_066788596.1

38. Hydroxymethylbilane synthase, EC 4.3.1.8
   H2O + 4 Porphobilinogen -> Hydroxymethylbilane + 4 Ammonium  (cytosol)
   Genes: WP_066788602.1

39. Uroporphyrinogen-III synthase, EC 4.2.1.75
   Hydroxymethylbilane -> H2O + Uroporphyrinogen III  (cytosol)
   Genes: WP_066788599.1

40. Uroporphyrinogen decarboxylase (uroporphyrinogen III), EC 4.1.1.37
   4 H+ + Uroporphyrinogen III -> 4 CO2 + Coproporphyrinogen III  (cytosol)
   Genes: WP_066789551.1

41. Coproporphyrinogen oxidase (O2 required), EC 1.3.3.3
   Coproporphyrinogen III + 2 H+ + O2 -> 2 CO2 + 2 H2O + Protoporphyrinogen IX  (cytosol)
   Genes: WP_066786283.1 or WP_066789615.1

42. Protoporphyrinogen oxidase (aerobic), EC 1.3.3.4
   1.5 O2 + Protoporphyrinogen IX -> 3 H2O + Protoporphyrin  (cytosol)
   Genes: WP_066790149.1 or WP_066791733.1

43. Oxygen Independent coproporphyrinogen-III oxidase, EC 1.3.99.22
   2 S-Adenosyl-L-methionine + Coproporphyrinogen III -> 2 CO2 + 2 5'-Deoxyadenosine + 2 L-Methionine + Protoporphyrinogen IX  (cytosol)
   Genes: WP_066784936.1

44. S-adenosylmethione:2-demthylmenaquinole methyltransferase (menaquinone 8), EC 2.1.1.163
   2-Demethylmenaquinol 8 + S-Adenosyl-L-methionine -> S-Adenosyl-L-homocysteine + H+ + Menaquinol 8  (cytosol)
   Genes: WP_066784099.1 or WP_066785274.1

45. 5-amino-6-(5-phosphoribosylamino)uracil reductase, EC 1.1.1.193
   5-Amino-6-(5'-phosphoribosylamino)uracil + H+ + NADPH -> 5-Amino-6-(5'-phosphoribitylamino)uracil + NADP+  (cytosol)
   Genes: WP_066790512.1

46. Pyrimidine phosphatase, EC 3.1.3.-
   5-Amino-6-(5'-phosphoribitylamino)uracil + H2O -> 4-(1-D-Ribitylamino)-5-aminouracil + Phosphate  (cytosol)

47. Riboflavin synthase, EC 2.5.1.78
   4-(1-D-Ribitylamino)-5-aminouracil + 3,4-dihydroxy-2-butanone 4-phosphate -> 6,7-Dimethyl-8-(1-D-ribityl)lumazine + 2 H2O + Phosphate  (cytosol)
   Genes: WP_066790508.1 and WP_066791998.1

48. Riboflavin synthase, EC 2.5.1.9
   2 6,7-Dimethyl-8-(1-D-ribityl)lumazine -> 4-(1-D-Ribitylamino)-5-aminouracil + Riboflavin  (cytosol)
   Genes: WP_066790508.1 and WP_066791998.1

49. Riboflavin kinase, EC 2.7.1.26
   ATP + Riboflavin -> ADP + FMN + H+  (cytosol)
   Genes: WP_066785736.1

50. FMN adenylyltransferase, EC 2.7.7.2
   ATP + FMN + H+ -> FAD + Diphosphate  (cytosol)
   Genes: WP_066785736.1

51. FMN reductase, EC 1.5.1.42
   FMN + H+ + NADH -> Reduced FMN + NAD+  (cytosol)
   Genes: WP_066791803.1 or WP_084246950.1

52. FMN reductase, EC 1.5.1.39
   FMN + H+ + NADPH -> Reduced FMN + NADP+  (cytosol)
   Genes: WP_066791803.1

53. Aspartate 1-decarboxylase, EC 4.1.1.15
   L-Aspartate + H+ -> Beta-Alanine + CO2  (cytosol)
   Genes: WP_066786117.1

54. Pantothenate synthase, EC 6.3.2.1
   Beta-Alanine + ATP + (R)-Pantoate -> AMP + H+ + (R)-Pantothenate + Diphosphate  (cytosol)
   Genes: WP_066786112.1

55. Pantothenate kinase, EC 2.7.1.33
   ATP + (R)-Pantothenate -> D-4'-Phosphopantothenate + ADP + H+  (cytosol)
   Genes: WP_066787843.1 or WP_066788333.1 or WP_066791323.1

56. 3,4-Dihydroxy-2-butanone-4-phosphate synthase, EC 4.1.99.12
   D-Ribulose 5-phosphate -> 3,4-dihydroxy-2-butanone 4-phosphate + Formate + H+  (cytosol)
   Genes: WP_066790509.1

57. Glutathione oxidoreductase, EC 1.8.1.7
   Oxidized glutathione + H+ + NADPH <-> 2 Reduced glutathione + NADP+  (cytosol)

58. Glutathione hydralase (periplasmic), EC 3.4.19, 3.4.19.13
   Reduced glutathione + H2O -> Cys-Gly + L-Glutamate  (periplasm)

59. GTP cyclohydrolase I, EC 3.5.4.16
   GTP + H2O -> 2-Amino-4-hydroxy-6-(erythro-1,2,3-trihydroxypropyl)dihydropteridine triphosphate + Formate + H+  (cytosol)
   Genes: WP_066786042.1

60. Dihydroneopterin triphosphate pyrophosphatase, EC 3.6.1.67
   2-Amino-4-hydroxy-6-(erythro-1,2,3-trihydroxypropyl)dihydropteridine triphosphate + H2O -> Dihydroneopterin monophosphate + H+ + Diphosphate  (cytosol)
   Genes: WP_066785996.1 or WP_066789569.1

61. Dihydroneopterin monophosphate dephosphorylase, EC 3.6.1.-
   Dihydroneopterin monophosphate + H2O -> Dihydroneopterin + Phosphate  (cytosol)
   Genes: WP_066785996.1

62. GTP diphosphokinase, EC 2.7.6.5
   ATP + GTP -> AMP + Guanosine 3'-diphosphate 5'-triphosphate + H+  (cytosol)
   Genes: WP_066784810.1 or WP_066788448.1

63. Guanosine 3'-diphosphate 5'-triphosphate 3'-diphosphatase, EC 3.1.7.2
   Guanosine 3'-diphosphate 5'-triphosphate + H2O -> GTP + Diphosphate  (cytosol)

64. Hydroxyethylthiazole kinase, EC 2.7.1.50
   4-Methyl-5-(2-hydroxyethyl)-thiazole + ATP -> 4-Methyl-5-(2-phosphoethyl)-thiazole + ADP + H+  (cytosol)
   Genes: WP_066790479.1

65. Hydroxymethylpyrimidine kinase (ATP), EC 2.7.1.49
   4-Amino-5-hydroxymethyl-2-methylpyrimidine + ATP -> 4-Amino-2-methyl-5-phosphomethylpyrimidine + ADP + H+  (cytosol)
   Genes: WP_066787559.1 or WP_066790477.1

66. Phosphomethylpyrimidine kinase, EC 2.7.4.7
   4-Amino-2-methyl-5-phosphomethylpyrimidine + ATP -> 2-Methyl-4-amino-5-hydroxymethylpyrimidine diphosphate + ADP  (cytosol)
   Genes: WP_066787559.1 or WP_066790477.1 or WP_066791644.1

67. Isochorismate synthase, EC 5.4.4.2
   Chorismate <-> Isochorismate  (cytosol)
   Genes: WP_066789140.1

68. 3-methyl-2-oxobutanoate hydroxymethyltransferase, EC 2.1.2.11
   3-Methyl-2-oxobutanoate + H2O + 5,10-Methylenetetrahydrofolate -> 2-Dehydropantoate + 5,6,7,8-Tetrahydrofolate  (cytosol)
   Genes: WP_066786110.1

69. 2-dehydropantoate 2-reductase, EC 1.1.1.169
   2-Dehydropantoate + H+ + NADPH -> NADP+ + (R)-Pantoate  (cytosol)
   Genes: WP_066785176.1 or WP_066788309.1

70. NAD diphosphatase, EC 3.6.1.9
   H2O + NAD+ -> AMP + 2 H+ + NMN  (cytosol)
   Genes: WP_066790073.1

71. Nicotinamide-nucleotide adenylyltransferase, EC 2.7.7.18
   ATP + H+ + NMN -> NAD+ + Diphosphate  (cytosol)
   Genes: WP_066786233.1

72. NAD kinase, EC 2.7.1.23
   ATP + NAD+ -> ADP + H+ + NADP+  (cytosol)
   Genes: WP_066784812.1

73. NAD synthase (nh3), EC 6.3.1.5
   ATP + Deamino-NAD+ + Ammonium -> AMP + H+ + NAD+ + Diphosphate  (cytosol)
   Genes: WP_066790127.1

74. Nicotinamidase, EC 3.5.1.19
   H2O + Nicotinamide -> Nicotinate + Ammonium  (cytosol)
   Genes: WP_066786936.1

75. Octanoate non-lipoylated apo domain ligase
   ATP + H+ + Octanoate (n-C8:0) -> AMP + Octanoate (protein bound) + Diphosphate  (cytosol)
   Genes: WP_066789541.1

76. Phosphopantothenoylcysteine decarboxylase, EC 4.1.1.36
   N-((R)-4-Phosphopantothenoyl)-L-cysteine + H+ -> CO2 + Pantetheine 4'-phosphate  (cytosol)
   Genes: WP_066785288.1

77. Pantetheine-phosphate adenylyltransferase, EC 2.7.7.3
   ATP + H+ + Pantetheine 4'-phosphate -> Dephospho-CoA + Diphosphate  (cytosol)
   Genes: WP_066785151.1

78. Dephospho-CoA kinase, EC 2.7.1.24
   ATP + Dephospho-CoA -> ADP + CoA + H+  (cytosol)
   Genes: WP_066786253.1 or WP_066788806.1

79. O-succinylbenzoate-CoA synthase, EC 4.2.1.113
   2-Succinyl-6-hydroxy-2,4-cyclohexadiene-1-carboxylate -> H2O + O-Succinylbenzoate  (cytosol)
   Genes: WP_066790338.1

80. O-succinylbenzoate-CoA ligase, EC 6.2.1.26
   ATP + CoA + O-Succinylbenzoate -> AMP + Diphosphate + O-Succinylbenzoyl-CoA  (cytosol)
   Genes: WP_066789134.1

81. Naphthoate synthase, EC 4.1.3.36
   O-Succinylbenzoyl-CoA -> CoA + 1,4-Dihydroxy-2-naphthoate  (cytosol)
   Genes: WP_066789136.1

82. Tyrosine lyase, EC 4.1.99.19
   S-Adenosyl-L-methionine + NADPH + L-Tyrosine -> P-Cresol + 5'-Deoxyadenosine + Dehydroglycine + H+ + L-Methionine + NADP+  (cytosol)
   Genes: WP_066789965.1

83. D-alanine transaminase
   D-Alanine + Pyridoxal 5'-phosphate -> Pyridoxamine 5'-phosphate + Pyruvate  (cytosol)

84. Hypothetical enyme, EC 3.1.3.74
   H2O + Pyridoxamine 5'-phosphate -> Phosphate + Pyridoxamine  (cytosol)
   Genes: WP_066789219.1

85. Pyridoxamine kinase, EC 2.7.1.35
   ATP + Pyridoxamine -> ADP + H+ + Pyridoxamine 5'-phosphate  (cytosol)
   Genes: WP_066787559.1

86. Pyridoxamine 5'-phosphate oxidase, EC 1.4.3.5
   H2O + O2 + Pyridoxamine 5'-phosphate -> Hydrogen peroxide + Ammonium + Pyridoxal 5'-phosphate  (cytosol)
   Genes: WP_066787331.1

87. Pyridoxal 5-phosphate phosphatase, EC 3.1.3.74
   H2O + Pyridoxal 5'-phosphate -> Phosphate + Pyridoxal  (cytosol)
   Genes: WP_066784766.1 or WP_066789219.1

88. Pyridoxal kinase, EC 2.7.1.35
   ATP + Pyridoxal -> ADP + H+ + Pyridoxal 5'-phosphate  (cytosol)
   Genes: WP_066787559.1

89. Pyridoxine 5-phosphate phosphatase, EC 3.1.3.74
   H2O + Pyridoxine 5'-phosphate -> Phosphate + Pyridoxine  (cytosol)
   Genes: WP_066784766.1 or WP_066789219.1

90. Pyridoxine kinase, EC 2.7.1.35
   ATP + Pyridoxine -> ADP + H+ + Pyridoxine 5'-phosphate  (cytosol)
   Genes: WP_066787559.1

Genes: WP_066790282.1, WP_066786192.1, WP_066790088.1, WP_066784099.1, WP_066785274.1, WP_066790512.1, WP_066786117.1, WP_066791288.1, WP_066786283.1, WP_066789615.1, WP_066784936.1, WP_066790509.1, WP_066788116.1, WP_066789209.1, WP_066788579.1, WP_066786676.1, WP_066786026.1, WP_066786454.1, WP_066785996.1, WP_066789569.1, WP_066786253.1, WP_066788806.1, WP_066785176.1, WP_066788309.1, WP_066785695.1, WP_066786679.1, WP_066789549.1, WP_066785736.1, WP_066791803.1, WP_084246950.1, WP_066788593.1, WP_066788613.1, WP_066790972.1, WP_066786042.1, WP_066784810.1, WP_066788448.1, WP_066790479.1, WP_066788602.1, WP_066787559.1, WP_066790477.1, WP_066789219.1, WP_066786161.1, WP_066789206.1, WP_066791911.1, WP_066789200.1, WP_066789140.1, WP_066789576.1, WP_066789228.1, WP_066786533.1, WP_066790974.1, WP_066790976.1, WP_066791769.1, WP_066786110.1, WP_066790073.1, WP_066784812.1, WP_066790127.1, WP_066786233.1, WP_066786936.1, WP_066789136.1, WP_066789541.1, WP_066786112.1, WP_066784766.1, WP_066791644.1, WP_066787843.1, WP_066788333.1, WP_066791323.1, WP_066788596.1, WP_066785288.1, WP_066790149.1, WP_066791733.1, WP_066785151.1, WP_066787331.1, WP_066790508.1, WP_066791998.1, WP_066789134.1, WP_066790338.1, WP_066789964.1, WP_066789966.1, WP_066789969.1, WP_084246961.1, WP_066789965.1, WP_066788599.1, WP_066789551.1